Notch signaling pathway - Rhinopithecus bieti (black snub-nosed monkey)
KEGG pathway rbb04330
Organism: Rhinopithecus bieti (black snub-nosed monkey) (Eukaryotes > Animals > Mammals > Primates)
The steps and any description are KEGG's general ones. This genome's genes are matched to them by orthology.
Class: Environmental Information Processing > Signal transduction

The Notch signaling pathway is an evolutionarily conserved, intercellular signaling mechanism essential for proper embryonic development in all metazoan organisms in the Animal kingdom. The Notch proteins (Notch1-Notch4 in vertebrates) are single-pass receptors that are activated by the Delta (or Delta-like) and Jagged/Serrate families of membrane-bound ligands. They are transported to the plasma membrane as cleaved, but otherwise intact polypeptides. Interaction with ligand leads to two additional proteolytic cleavages that liberate the Notch intracellular domain (NICD) from the plasma membrane. The NICD translocates to the nucleus, where it forms a complex with the DNA binding protein CSL, displacing a histone deacetylase (HDAc)-co-repressor (CoR) complex from CSL. Components of an activation complex, such as MAML1 and histone acetyltransferases (HATs), are recruited to the NICD-CSL complex, leading to the transcriptional activation of Notch target genes.

Interactions and regulation (reference wiring, genes placed by orthology)
  RFNG/LFNG/MFNG activates and inhibits NOTCH1 group (NOTCH1, NOTCH2, NOTCH3, NOTCH4).
  NOTCH1 group activates DTX1 group (DTX1, DTX4, DTX3L, DTX2, DTX3).
  NOTCH1 group is linked to RBPJL/RBPJ via Notch intracellular domain.
  RBPJL/RBPJ induces expression of HES1/HES5, PTCRA and HEYL/HEY1/HEY2.
  RBPJL/RBPJ binds SNW1.
  DLL3/DLL1/DLL4 activates NOTCH1 group.
  JAG1/JAG2 activates and inhibits NOTCH1 group.
  ADAM17 activates NOTCH1 group.
  NUMBL/NUMB inhibits NOTCH1 group.
  ITCH inhibits NOTCH1 group by ubiquitination.
  The complex of APH1B/APH1A + PSEN1/PSEN2 + PSENEN + NCSTN activates NOTCH1 group.
  The complex of CREBBP group (CREBBP, EP300, KAT2A, KAT2B) + MAML1/MAML2/MAML3 activates RBPJL/RBPJ.
  DVL2/DVL3/108522287 [DVL] inhibits NOTCH1 group.
  SPEN inhibits RBPJL/RBPJ.
  The complex of HDAC2/HDAC1/108527145 [HDAC1_2] + CTBP2 group (CTBP2, CTBP1, 108521258 [CTBP], 108532941 [CTBP]) inhibits RBPJL/RBPJ.
  HES1 inhibits RBPJL/RBPJ.
  The complex of HDAC2/HDAC1/108527145 [HDAC1_2] + TLE6 group (TLE6, TLE2, TLE3, TLE1, 108542653 [GRO]) inhibits RBPJL/RBPJ.
  The complex of HDAC2/HDAC1/108527145 [HDAC1_2] + CIRSR/108535463 [CIR] + NCOR2 inhibits RBPJL/RBPJ.
  ATXN1L/ATXN1/108514577 [ATXN1] inhibits RBPJL/RBPJ.

Genes
  DLL3 (108539082): delta-like protein 3 isoform X1 [K06051]
  DLL1 (108541284): delta-like protein 1 [K06051]
  DLL4 (108544357): delta-like protein 4 [K06051]
  JAG1 (108527719): protein jagged-1 [K06052]
  JAG2 (108515726): protein jagged-2 isoform X1 [K21635]
  RFNG (108534090): beta-1,3-N-acetylglucosaminyltransferase radical fringe [K05948; EC 2.4.1.222]
  LFNG (108543803): beta-1,3-N-acetylglucosaminyltransferase lunatic fringe [K05948; EC 2.4.1.222]
  MFNG (108512800): beta-1,3-N-acetylglucosaminyltransferase manic fringe [K05948; EC 2.4.1.222]
  NOTCH1 (108542840): LOW QUALITY PROTEIN: neurogenic locus notch homolog protein 1 [K02599]
  NOTCH2 (108523523): LOW QUALITY PROTEIN: neurogenic locus notch homolog protein 2 [K20994]
  NOTCH3 (108523066): LOW QUALITY PROTEIN: neurogenic locus notch homolog protein 3 [K20995]
  NOTCH4 (108519896): neurogenic locus notch homolog protein 4 isoform X1 [K20996]
  RBPJL (108533362): recombining binding protein suppressor of hairless-like protein isoform X1 [K06053]
  RBPJ (108515219): recombining binding protein suppressor of hairless [K06053]
  HES1 (108530502): LOW QUALITY PROTEIN: transcription factor HES-1 [K06054]
  HES5 (108535991): transcription factor HES-5 [K06055]
  HEYL (108517062): hairy/enhancer-of-split related with YRPW motif-like protein [K09091]
  HEY1 (108534470): hairy/enhancer-of-split related with YRPW motif protein 1 isoform X1 [K09091]
  HEY2 (108522667): hairy/enhancer-of-split related with YRPW motif protein 2 isoform X1 [K09091]
  PTCRA (108533485): pre T-cell antigen receptor alpha isoform X1 [K06056]
  DVL2 (108514297): LOW QUALITY PROTEIN: segment polarity protein dishevelled homolog DVL-2 [K02353]
  108522287: segment polarity protein dishevelled [K02353]
  DVL3 (108524838): segment polarity protein dishevelled homolog DVL-3 isoform X1 [K02353]
  NUMBL (108539034): numb-like protein isoform X1 [K06057]
  NUMB (108536220): protein numb homolog isoform X1 [K06057]
  ITCH (108533724): E3 ubiquitin-protein ligase Itchy homolog isoform X1 [K05632; EC 2.3.2.26]
  DTX1 (108540459): LOW QUALITY PROTEIN: E3 ubiquitin-protein ligase DTX1 [K06058; EC 2.3.2.27]
  DTX4 (108541336): E3 ubiquitin-protein ligase DTX4 isoform X1 [K06058; EC 2.3.2.27]
  DTX3L (108519289): E3 ubiquitin-protein ligase DTX3L [K06058; EC 2.3.2.27]
  DTX2 (108518912): probable E3 ubiquitin-protein ligase DTX2 isoform X1 [K06058; EC 2.3.2.27]
  DTX3 (108519706): probable E3 ubiquitin-protein ligase DTX3 isoform X1 [K06058; EC 2.3.2.27]
  ADAM17 (108516165): disintegrin and metalloproteinase domain-containing protein 17 isoform X1 [K06059; EC 3.4.24.86]
  PSEN1 (108536192): presenilin-1 [K04505; EC 3.4.23.-]
  PSEN2 (108535935): presenilin-2 isoform X1 [K04522; EC 3.4.23.-]
  PSENEN (108512325): gamma-secretase subunit PEN-2 [K06170]
  NCSTN (108524038): nicastrin [K06171]
  APH1B (108527652): gamma-secretase subunit APH-1B [K06172]
  APH1A (108533274): gamma-secretase subunit APH-1A [K06172]
  MAML1 (108523360): LOW QUALITY PROTEIN: mastermind-like protein 1 [K06061]
  MAML2 (108535722): mastermind-like protein 2 [K06061]
  MAML3 (108530644): mastermind-like protein 3 [K06061]
  CREBBP (108538320): LOW QUALITY PROTEIN: CREB-binding protein [K04498; EC 2.3.1.48]
  EP300 (108528445): LOW QUALITY PROTEIN: histone acetyltransferase p300 [K04498; EC 2.3.1.48]
  KAT2A (108518347): histone acetyltransferase KAT2A [K06062; EC 2.3.1.48]
  KAT2B (108521249): LOW QUALITY PROTEIN: histone acetyltransferase KAT2B [K06062; EC 2.3.1.48]
  SNW1 (108534969): SNW domain-containing protein 1 [K06063]
  CTBP2 (108519565): C-terminal-binding protein 2 [K04496; EC 1.1.1.428]
  108521258: LOW QUALITY PROTEIN: C-terminal-binding protein 2-like [K04496; EC 1.1.1.428]
  108532941: LOW QUALITY PROTEIN: C-terminal-binding protein 2-like [K04496; EC 1.1.1.428]
  CTBP1 (108524353): LOW QUALITY PROTEIN: C-terminal-binding protein 1 [K04496; EC 1.1.1.428]
  TLE6 (108512650): transducin-like enhancer protein 6 isoform X1 [K04497]
  TLE2 (108512654): transducin-like enhancer protein 2 isoform X1 [K04497]
  TLE3 (108514734): transducin-like enhancer protein 3 isoform X1 [K04497]
  TLE1 (108529844): transducin-like enhancer protein 1 isoform X1 [K04497]
  108542653: groucho [K04497]
  NCOR2 (108540567): LOW QUALITY PROTEIN: nuclear receptor corepressor 2 [K06065]
  108535463: LOW QUALITY PROTEIN: corepressor interacting with RBPJ 1-like [K06066]
  CIRSR (108518537): LOW QUALITY PROTEIN: corepressor interacting with RBPJ 1 [K06066]
  SPEN (108524261): LOW QUALITY PROTEIN: msx2-interacting protein [K25100]
  HDAC2 (108512070): histone deacetylase 2 isoform X1 [K06067; EC 3.5.1.98]
  108527145: histone deacetylase 1-like isoform X1 [K06067; EC 3.5.1.98]
  HDAC1 (108524017): histone deacetylase 1 [K06067; EC 3.5.1.98]
  108514577: ataxin-1 [K23616]
  ATXN1L (108529163): ataxin-1-like [K23616]
  ATXN1 (108538793): ataxin-1 [K23616]

Compounds on the reference map, across all species
Notch intracellular domain

Related pathways
  MAPK signaling pathway
